Organism: Alcanivorax hongdengensis A-11-3. Proteins placed by automatic annotation (unreviewed entries).

Sub-pathway: 5-phospho-alpha-D-ribose 1-diphosphate from D-ribose 5-phosphate (route I)
Step 1 of 1: ribose-phosphate diphosphokinase (EC 2.7.6.1). Genes: prs (A11A3_10017, L0WAZ5)
  D-ribose 5-phosphate + ATP = 5-phospho-alpha-D-ribose 1-diphosphate + AMP + H(+) [RHEA:15609]

Pathway: 5-phospho-alpha-D-ribose 1-diphosphate biosynthesis (metabolic intermediate biosynthesis) in Alcanivorax hongdengensis A-11-3.
